Multi-process regulation > circadian clock system > evening element regulation > clock factor (REVEILLE)
Chara braunii, MapMan bin assignment (PLAZA 5.0)

Identifier: 27.1.6.2
Parent bin: Multi-process regulation > circadian clock system > evening element regulation

Genes assigned to this bin (1):
- CBR_g855
